Na+-translocating Fd:NADH oxidoreductase in Magnetospirillum magneticum AMB-1

Genome GCF_000009985.1 (Alphaproteobacteria); 6 of 6 orthologous groups present.

- RnfA, Na+-translocating ferredoxin:NAD+ oxidoreductase RNF, RnfA subunit (COG4657; EC 7.2.1.2): AMB_RS13150 (WP_011384994.1, 193 aa)
- RnfB, Na+-translocating ferredoxin:NAD+ oxidoreductase RNF, RnfB subunit (COG2878; EC 7.2.1.2): AMB_RS13155 (WP_011384995.1, 178 aa)
- RnfC, Na+-translocating ferredoxin:NAD+ oxidoreductase  RNF, RnfC subunit (COG4656; EC 7.2.1.2): AMB_RS13160 (WP_011384996.1, 498 aa)
- RnfD, Na+-translocating ferredoxin:NAD+ oxidoreductase  RNF, RnfD subunit (COG4658; EC 7.2.1.2): AMB_RS13165 (WP_011384997.1, 358 aa)
- RnfE, Na+-translocating ferredoxin:NAD+ oxidoreductase  RNF, RnfE subunit (COG4660; EC 7.2.1.2): AMB_RS13175 (WP_011384999.1, 223 aa)
- RnfG, Na+-translocating ferredoxin:NAD+ oxidoreductase RNF, RnfG subunit (COG4659; EC 7.2.1.2): AMB_RS13170 (WP_011384998.1, 210 aa)
